Organism: Gallionella capsiferriformans ES-2. Proteins placed by automatic annotation (unreviewed entries).

Sub-pathway: D-alanine from L-alanine
Step 1 of 1: alanine racemase (EC 5.1.1.1). Genes: Galf_0614 (D9SCW7)
  L-alanine = D-alanine [RHEA:20249]

Pathway: D-alanine biosynthesis (amino-acid biosynthesis) in Gallionella capsiferriformans ES-2.
